Oxidative phosphorylation in Aliidiomarina haloalkalitolerans

Class: Energy metabolism. Proteins placed by automatic annotation (unreviewed entries).

Member: cytochrome-c oxidase (EC 7.1.1.9). Genes: ctaD (CWE06_04555, A0A432VVK4), ccoN (CWE06_02110, A0A432VYB5)
  4 Fe(II)-[cytochrome c] + O2 + 8 H(+)(in) = 4 Fe(III)-[cytochrome c] + 2 H2O + 4 H(+)(out) [RHEA:11436]
Other members. Genes: ccoP (CWE06_02125, A0A432VYA9)
